Protoporphyrin-IX biosynthesis in Acanthopleuribacter pedis

Class: Porphyrin-containing compound metabolism. Proteins placed by automatic annotation (unreviewed entries).

Sub-pathway: 5-aminolevulinate from L-glutamyl-tRNA(Glu)
Step 1 of 2: glutamyl-tRNA reductase (EC 1.2.1.70). Genes: hemA (J3U88_01225, A0A8J7PYN2), hemA (J3U88_03105, A0A8J7U0U0)
  (S)-4-amino-5-oxopentanoate + tRNA(Glu) + NADP(+) = L-glutamyl-tRNA(Glu) + NADPH + H(+) [RHEA:12344]
Step 2 of 2: glutamate-1-semialdehyde 2,1-aminomutase (EC 5.4.3.8). Genes: hemL (J3U88_01210, A0A8J7Q5M0)
  (S)-4-amino-5-oxopentanoate = 5-aminolevulinate [RHEA:14265]

Sub-pathway: coproporphyrinogen-III from 5-aminolevulinate
Step 1 of 4: porphobilinogen synthase (EC 4.2.1.24). Genes: hemB (J3U88_10810, A0A8J7Q8P0)
  2 5-aminolevulinate = porphobilinogen + 2 H2O + H(+) [RHEA:24064]
Step 4 of 4: uroporphyrinogen decarboxylase (EC 4.1.1.37). Genes: hemE (J3U88_01205, A0A8J7U0H1)
  uroporphyrinogen III + 4 H(+) = coproporphyrinogen III + 4 CO2 [RHEA:19865]

Sub-pathway: protoporphyrinogen-IX from coproporphyrinogen-III (AdoMet route)
Step 1 of 1: coproporphyrinogen dehydrogenase (EC 1.3.98.3). Genes: hemN (J3U88_29895, A0A8J7QDT8)
  coproporphyrinogen III + 2 S-adenosyl-L-methionine = protoporphyrinogen IX + 2 5'-deoxyadenosine + 2 L-methionine + 2 CO2 [RHEA:15425]

Sub-pathway: protoporphyrinogen-IX from coproporphyrinogen-III (O2 route)
Step 1 of 1: coproporphyrinogen oxidase (EC 1.3.3.3). Genes: hemF (J3U88_28090, A0A8J7QB92)
  coproporphyrinogen III + O2 + 2 H(+) = protoporphyrinogen IX + 2 CO2 + 2 H2O [RHEA:18257]

Sub-pathway: protoporphyrin-IX from protoporphyrinogen-IX
Step 1 of 1. Genes: hemJ (J3U88_01200, A0A8J7U111)
  protoporphyrinogen IX + 3 A = protoporphyrin IX + 3 AH2 [RHEA:62000]
